Organism: Deinococcus yavapaiensis KR-236. Proteins placed by automatic annotation (unreviewed entries).

Member: glucose-1-phosphate adenylyltransferase (EC 2.7.7.27). Genes: glgC (DES52_13025, A0A318S1G8)
  alpha-D-glucose 1-phosphate + ATP + H(+) = ADP-alpha-D-glucose + diphosphate [RHEA:12120]
Member: starch synthase (EC 2.4.1.21). Genes: glgA (DES52_12125, A0A318S000)
  [(1->4)-alpha-D-glucosyl](n) + ADP-alpha-D-glucose = [(1->4)-alpha-D-glucosyl](n+1) + ADP + H(+) [RHEA:18189]
Other members. Genes: glgB (DES52_101251, A0A318SF78)

Pathway: glycogen biosynthesis (glycan biosynthesis) in Deinococcus yavapaiensis KR-236.
